Organism: Oceanithermus profundus DSM 14977, genome GCF_000183745.1 (Deinococcota); 18 of 23 orthologous groups of one pathway present.

- AroGA, 3-deoxy-D-arabino-heptulosonate 7-phosphate (DAHP) synthase (COG2876; EC 2.5.1.54): OCEPR_RS05985 (WP_013457816.1, 342 aa), OCEPR_RS11110 (WP_013458823.1, 360 aa)
  D-erythrose 4-phosphate + phosphoenolpyruvate + H2O = 7-phospho-2-dehydro-3-deoxy-D-arabino-heptonate + phosphate
- AroB, 3-dehydroquinate synthetase (COG0337; EC 4.2.3.4): OCEPR_RS07045 (WP_013458021.1, 344 aa)
  7-phospho-2-dehydro-3-deoxy-D-arabino-heptonate = 3-dehydroquinate + phosphate
- AroQ, 3-dehydroquinate dehydratase (COG0757; EC 4.2.1.10): OCEPR_RS07050 (WP_013458022.1, 143 aa)
  3-dehydroquinate = 3-dehydroshikimate + H2O
- AroE, Shikimate 5-dehydrogenase (COG0169; EC 1.1.1.25): OCEPR_RS05290 (WP_041554046.1, 264 aa)
  shikimate + NADP(+) = 3-dehydroshikimate + NADPH + H(+)
- AroK, Shikimate kinase (COG0703; EC 2.7.1.71): OCEPR_RS07040 (WP_013458020.1, 186 aa)
  shikimate + ATP = 3-phosphoshikimate + ADP + H(+)
- AroA, 5-enolpyruvylshikimate-3-phosphate synthase (COG0128; EC 2.5.1.19): OCEPR_RS08905 (WP_013458386.1, 447 aa)
  3-phosphoshikimate + phosphoenolpyruvate = 5-O-(1-carboxyvinyl)-3-phosphoshikimate + phosphate
- AroC, Chorismate synthase (COG0082; EC 4.2.3.5): OCEPR_RS07035 (WP_013458019.1, 385 aa)
  5-O-(1-carboxyvinyl)-3-phosphoshikimate = chorismate + phosphate
- PheA, Chorismate mutase (COG1605; EC 5.4.99.5): OCEPR_RS11110 (WP_013458823.1, 360 aa)
  chorismate = prephenate
- AroH, Chorismate mutase AroH (COG4401; EC 5.4.99.5): OCEPR_RS05375 (WP_041554649.1, 122 aa)
  chorismate = prephenate
- PheA2, Prephenate dehydratase (COG0077; EC 4.2.1.51): OCEPR_RS05095 (WP_013457641.1, 276 aa)
  prephenate + H(+) = 3-phenylpyruvate + CO2 + H2O
- TyrA, Prephenate dehydrogenase (COG0287; EC 1.3.1.12): OCEPR_RS05990 (WP_013457817.1, 356 aa)
  prephenate + NAD(+) = 3-(4-hydroxyphenyl)pyruvate + CO2 + NADH
- TrpE, Anthranilate/para-aminobenzoate synthases component I (COG0147): OCEPR_RS10205 (WP_013458642.1, 467 aa)
- PabA, Anthranilate/para-aminobenzoate synthase component II (glutamine amidotransferase) (COG0512): OCEPR_RS10210 (WP_013458644.1, 225 aa)
- TrpD, Anthranilate phosphoribosyltransferase glycosyltransferase domain (COG0547; EC 2.4.2.18): OCEPR_RS10215 (WP_013458645.1, 334 aa)
  N-(5-phospho-beta-D-ribosyl)anthranilate + diphosphate = 5-phospho-alpha-D-ribose 1-diphosphate + anthranilate
- TrpF, Phosphoribosylanthranilate isomerase (COG0135; EC 5.3.1.24): OCEPR_RS11080 (WP_041554916.1, 200 aa)
  N-(5-phospho-beta-D-ribosyl)anthranilate = 1-(2-carboxyphenylamino)-1-deoxy-D-ribulose 5-phosphate
- TrpC, Indole-3-glycerol phosphate synthase (COG0134; EC 4.1.1.48): OCEPR_RS06140 (WP_013457844.1, 260 aa)
  1-(2-carboxyphenylamino)-1-deoxy-D-ribulose 5-phosphate + H(+) = (1S,2R)-1-C-(indol-3-yl)glycerol 3-phosphate + CO2 + H2O
- TrpA, Tryptophan synthase alpha chain (COG0159; EC 4.2.1.20): OCEPR_RS05560 (WP_013457731.1, 257 aa)
  (1S,2R)-1-C-(indol-3-yl)glycerol 3-phosphate + L-serine = D-glyceraldehyde 3-phosphate + L-tryptophan + H2O
- TrpB, Tryptophan synthase beta chain (COG0133; EC 4.2.1.20): OCEPR_RS05555 (WP_013457730.1, 406 aa)
  (1S,2R)-1-C-(indol-3-yl)glycerol 3-phosphate + L-serine = D-glyceraldehyde 3-phosphate + L-tryptophan + H2O
Not found in this genome: AroG1 (COG0722), AroG2 (COG3200), AroD (COG0710), AroK2 (COG1685), TrpB2 (COG1350)

Pathway or system: Aromatic amino acid biosynthesis.
